# RNA processing > RNA modification > thiolation > CTU1-URM1 pathway > adenylyltransferase (CNX5)

Organism: Oryza sativa ssp. indica
Source: MapMan bin assignment (PLAZA 5.0)

Genes assigned to this bin (2):
- OsR498G0203969700.01
- OsR498G0204965600.01

Identifier: 16.5.5.1.3
Parent bin: RNA processing > RNA modification > thiolation > CTU1-URM1 pathway
